UDP-alpha-D-glucuronate biosynthesis in Fusarium graminearum PH-1

Class: Nucleotide-sugar biosynthesis. Proteins placed by automatic annotation (unreviewed entries).

Sub-pathway: UDP-alpha-D-glucuronate from UDP-alpha-D-glucose
Step 1 of 1: UDP-glucose 6-dehydrogenase (EC 1.1.1.22). Genes: FGRAMPH1_01T14799 (I1RK44)
  UDP-alpha-D-glucose + 2 NAD(+) + H2O = UDP-alpha-D-glucuronate + 2 NADH + 3 H(+) [RHEA:23596]
